Organism: Gordonia polyisoprenivorans VH2. Proteins placed by automatic annotation (unreviewed entries).

Other members. Genes: efp (GPOL_c22400, H6N0R0)

Pathway: polypeptide chain elongation (protein biosynthesis) in Gordonia polyisoprenivorans VH2.
